Organism: Vaccinium macrocarpon
Source: MapMan bin assignment (PLAZA 5.0)

6-4-type photolyase (1):
vmacro16924

Class II photolyase (1):
vmacro00223

MapMan bin: DNA damage response > photoreactivation
Identifier: 14.9
Parent bin: DNA damage response
Child terms with annotated genes: DNA damage response > photoreactivation > 6-4-type photolyase (UVR3) (1); DNA damage response > photoreactivation > class II photolyase (PHR1) (1)
